2834112.3 (emmamglass/ProbioticsAndWomensHealth): Valine, leucine and isoleucine degradation
Organism: Bacteroides propionicigenes
11 reactions and 10 genes.
The model file names no subsystems; reactions are grouped by the subsystem or pathway that their identifiers have in BiGG, VMH, KEGG or MetaCyc, so a group may be only a fragment of its pathway.
Gene identifiers with a prefix, such as bhl:Bache_3333, appear to be sequence matches in KEGG and can belong to other species.

1. (R)-Methylmalonyl-Coa Coa-Carbonylmutase (rxn20202_c), EC 5.4.99.2
   L-methylmalonyl-CoA <=> Succinyl-CoA  (cytosol)
   Genes: bhl:Bache_3333 or bun:Bun01g_37890

2. Isovaleryl-Coa Dehydrogenase (rxn27956_c), EC 1.3.8.4, 1.3.99.10, 1.3.99.3
   Isovaleryl-CoA + FAD <=> Dimethylacryloyl-CoA + FADH2  (cytosol)
   Genes: dml:Dmul_11600 or lbj:LBJ_1648

3. Propionyl-Coa Carboxylase (rxn20619_c), EC 6.4.1.3
   ATP + Propionyl-CoA + H2CO3 => D-methylmalonyl-CoA + ADP + Phosphate + H+  (cytosol)
   Genes: caby:Cabys_1887 or bun:Bun01g_25650 or cser:CCO03_08225

4. Methylmalonyl-Coa Epimerase (rxn01996_c), EC 5.1.99.1
   L-methylmalonyl-CoA <=> D-methylmalonyl-CoA  (cytosol)
   Genes: bun:Bun01g_20920

5. Valine Transaminase (rxn38055_c), EC 2.6.1.42, 2.6.1.6
   L-Valine + 2-Oxoglutarate <=> L-Glutamate + 3-Methyl-2-oxobutanoate  (cytosol)
   Genes: bun:Bun01g_01310

6. Isoleucine Transaminase (rxn38053_c), EC 2.6.1.42
   L-Isoleucine + 2-Oxoglutarate <=> L-Glutamate + 3MOP  (cytosol)
   Genes: bun:Bun01g_01310

7. BRANCHED-CHAINAMINOTRANSFERLEU-RXN (rxn38054_c), EC 2.6.1.42, 2.6.1.6, 2.6.1.67
   L-Leucine + 2-Oxoglutarate <=> L-Glutamate + 4MOP  (cytosol)
   Genes: bun:Bun01g_01310

8. 3-methyl-2-oxobutanoate dehydrogenase, 4-Methyl-2-oxopentanoate transforming (rxn35554_c), EC 1.2.4.4
   4MOP + TPP + H+ <=> 3-Methyl-1-hydroxybutyl-TPP + CO2  (cytosol)
   Genes: sta:STHERM_c19760

9. 3-methyl-2-oxobutanoate dehydrogenase, 3-Methyl-2-oxopentanoate transforming (rxn35553_c), EC 1.2.4.4
   3MOP + TPP + H+ <=> 2-Methyl-1-hydroxybutyl-TPP + CO2  (cytosol)
   Genes: sta:STHERM_c19760

10. 3-methyl-2-oxobutanoate dehydrogenase (rxn35549_c), EC 1.2.4.4
   TPP + H+ + 3-Methyl-2-oxobutanoate <=> CO2 + 2-Methyl-1-hydroxypropyl-TPP  (cytosol)
   Genes: sta:STHERM_c19760

11. 3-methyl-2-oxobutanoate dehydrogenase, 2-Methyl-1-hydroxypropyl-ThPP transforming (rxn35551_c), EC 1.2.4.4
   2-Methyl-1-hydroxypropyl-TPP + Lipoamide <=> TPP + S-(2-Methylpropionyl)-dihydrolipoamide  (cytosol)
   Genes: sta:STHERM_c19760